Organism: Selaginella moellendorffii
Source: MapMan bin assignment (PLAZA 5.0)

Genes assigned to this bin (3):
- SMO358G0416
- SMO367G0097
- SMO367G0709

MapMan bin: Protein modification > phosphorylation > CAMK protein kinase superfamily > SNF1-related SnRK1 kinase complex > regulatory subunit gamma
Identifier: 18.4.5.1.3
Parent bin: Protein modification > phosphorylation > CAMK protein kinase superfamily > SNF1-related SnRK1 kinase complex
